AGORA2 Lachnospiraceae nov ERR1022353: genome-scale metabolic model of Lachnospiraceae nov ERR1022353 (version 2.01)
AGORA2 reconstructs the metabolism of human-associated microbes: drafts from KBase/ModelSEED refined with the DEMETER pipeline (Heinken et al. 2023, PMID 36658342).

The model has 1146 reactions, 1052 metabolites and 1290 genes. Metabolites by compartment: cytoplasm 921, extracellular 131.
Reactions are grouped by the subsystem they have in other AGORA2 strains.

Subsystems (reactions, genes):
- Transport, extracellular: 145, 333
- Exchange/demand reaction: 141, 119
- Glycerophospholipid metabolism: 113, 25
- Fatty acid synthesis: 95, 39
- Nucleotide interconversion: 52, 62
- Glycolysis/gluconeogenesis: 31, 58
- Cell wall biosynthesis: 31, 27
- Vitamin B12 metabolism: 27, 20
- Valine, leucine, and isoleucine metabolism: 24, 35
- Pentose phosphate pathway: 23, 68
- Arginine and proline metabolism: 20, 29
- Methionine and cysteine metabolism: 18, 27
- Pyruvate metabolism: 18, 48
- Peptide metabolism: 18, 9
- Glycine, serine, alanine, and threonine metabolism: 17, 37
- NAD metabolism: 17, 15
- Aminosugar metabolism: 16, 27
- Pyrimidine catabolism: 16, 20
- Pentose and glucuronate interconversions: 14, 25
- Purine catabolism: 14, 33
- Starch and sucrose metabolism: 14, 17
- Terpenoid backbone biosynthesis: 14, 8
- Folate metabolism: 13, 10
- Ubiquinone and other terpenoid-quinone biosynthesis: 13, 0
- Pyrimidine synthesis: 12, 19
- Fructose and mannose metabolism: 12, 34
- Vitamin B6 metabolism: 11, 12
- Purine synthesis: 11, 10
- Phenylalanine metabolism: 11, 12
- Citric acid cycle: 11, 19
- Tryptophan metabolism: 10, 11
- Vitamin B2 metabolism: 10, 12
- Histidine metabolism: 10, 11
- Glyoxylate and dicarboxylate metabolism: 9, 14
- Fatty acid oxidation: 8, 4
- CoA synthesis: 8, 9
- Thiamine metabolism: 8, 14
- Alanine and aspartate metabolism: 8, 11
- Lysine metabolism: 7, 9
- Tyrosine metabolism: 7, 11
- Urea cycle: 7, 13
- Ascorbate and aldarate metabolism: 6, 7
- Propanoate metabolism: 6, 21
- Butanoate metabolism: 6, 12
- Galactose metabolism: 6, 15
- Unassigned: 6, 7
- Glutamate metabolism: 5, 13
- Plant polysaccharide degradation: 5, 16
- Inositol phosphate metabolism: 5, 5
- Nucleotide salvage pathway: 4, 3
- Cholesterol metabolism: 4, 4
- Heme synthesis: 3, 3
- Glutathione metabolism: 2, 9
- Respiration: 2, 7
- Benzoate degradation: 2, 3
- Nucleotide sugar metabolism: 2, 2
- Lipopolysaccharide biosynthesis: 2, 4
- Naphthalene degradation: 2, 3
- ROS detoxification: 2, 4
- Carbon fixation pathways in prokaryotes: 1, 5
- Biotin metabolism: 1, 3
- tRNA Charging: 1, 1
- Miscellaneous: 1, 0
- Squalene and cholesterol synthesis: 1, 1
- Oxidative phosphorylation: 1, 2
- Lipoate metabolism: 1, 1
- Biosynthesis of siderophore group nonribosomal peptides: 1, 1
- Selenoamino acid metabolism: 1, 1
- Others: 1, 1
- Sulfur metabolism: 1, 4
- Reactions with no subsystem: 1, 0